Glycogen biosynthesis in Polaribacter atrinae

Class: Glycan biosynthesis. Proteins placed by automatic annotation (unreviewed entries).

Other members. Genes: glgB (LPB303_13005, A0A176T7T1)
